Organism: Solanum tuberosum
Source: MapMan bin assignment (PLAZA 5.0)

Genes assigned to this bin (2):
- LOC102579973 (CDT1-like protein a, chloroplastic)
- LOC102583611 (CDT1-like protein a, chloroplastic)

MapMan bin: Cell cycle organisation > DNA replication > preinitiation > helicase auxiliary factor (CDT1)
Identifier: 13.2.1.3
Parent bin: Cell cycle organisation > DNA replication > preinitiation
